A KEGG organism pathway
Organism: Mycolicibacterium farcinogenes (Prokaryotes > Bacteria > Actinomycetota > Mycolicibacterium)
Genes are placed on KEGG's reference pathway by orthology. The organism may not use every step.

## Reaction sequence 1
1. Phosphatidate => CDP-diacylglycerol. CTP + Phosphatidate <=> Diphosphate + CDP-diacylglycerol (R01799, EC 2.7.7.41). Catalysed by phosphatidate cytidylyltransferase: K6L26_20250.
2. CDP-diacylglycerol => Phosphatidylserine. CDP-diacylglycerol + L-Serine <=> CMP + Phosphatidylserine (R01800, EC 2.7.8.8). Catalysed by CDP-diacylglycerol---serine O-phosphatidyltransferase: pssA (K6L26_27280).
3. Phosphatidylserine => Phosphatidylethanolamine. Phosphatidylserine <=> Phosphatidylethanolamine + CO2 (R02055, EC 4.1.1.65). Catalysed by phosphatidylserine decarboxylase: K6L26_27275.

## Further reactions
1,2-Diacyl-sn-glycerol => Phosphatidate. ATP + 1,2-Diacyl-sn-glycerol <=> ADP + Phosphatidate (R02240, EC 2.7.1.107). Catalysed by diacylglycerol kinase (ATP): K6L26_13090.
sn-Glycero-3-phosphocholine => sn-Glycerol 3-phosphate + Choline. sn-Glycero-3-phosphocholine + H2O <=> Choline + sn-Glycerol 3-phosphate (R01030, EC 3.1.4.46). Catalysed by glycerophosphoryl diester phosphodiesterase: K6L26_02755.
sn-Glycerol 3-phosphate <=> Glycerone phosphate. sn-Glycerol 3-phosphate + NAD+ <=> Glycerone phosphate + NADH + H+ (R00842, EC 1.1.1.94). Catalysed by glycerol-3-phosphate dehydrogenase (NAD(P)+): K6L26_26380.
1-Acyl-sn-glycerol 3-phosphate => Phosphatidate. Phosphatidate + CoA <=> 1-Acyl-sn-glycerol 3-phosphate + Acyl-CoA (R02241, EC 2.3.1.51). Catalysed by 1-acyl-sn-glycerol-3-phosphate acyltransferase: K6L26_13530.
sn-Glycerol 3-phosphate <=> Glycerone phosphate. sn-Glycerol 3-phosphate + NADP+ <=> Glycerone phosphate + NADPH + H+ (R00844, EC 1.1.1.94). Catalysed by glycerol-3-phosphate dehydrogenase (NAD(P)+): K6L26_26380.
sn-Glycerol 3-phosphate <=> Glycerone phosphate. sn-Glycerol 3-phosphate + FAD <=> Glycerone phosphate + FADH2 (R00848, EC 1.1.5.3). Catalysed by glycerol-3-phosphate dehydrogenase: K6L26_05390, K6L26_13105, K6L26_23740.
sn-Glycerol 3-phosphate => 1-Acyl-sn-glycerol 3-phosphate. sn-Glycerol 3-phosphate + Acyl-CoA <=> 1-Acyl-sn-glycerol 3-phosphate + CoA (R00851, EC 2.3.1.15). Catalysed by glycerol-3-phosphate O-acyltransferase: K6L26_11820.
Ethanolamine <=> Acetaldehyde. Ethanolamine <=> Acetaldehyde + Ammonia (R00749, EC 4.3.1.7). Catalysed by ethanolamine ammonia-lyase large subunit: K6L26_24860; ethanolamine ammonia-lyase small subunit: eutC (K6L26_24855).
sn-Glycero-3-phosphoethanolamine => Ethanolamine + sn-Glycerol 3-phosphate. sn-Glycero-3-phosphoethanolamine + H2O <=> Ethanolamine + sn-Glycerol 3-phosphate (R01470, EC 3.1.4.46). Catalysed by glycerophosphoryl diester phosphodiesterase: K6L26_02755.
CDP-diacylglycerol => Phosphatidate. CDP-diacylglycerol + H2O <=> CMP + Phosphatidate (R01797, EC 3.6.1.26). Catalysed by CDP-diacylglycerol pyrophosphatase: K6L26_08420.
CDP-diacylglycerol => Phosphatidylglycerophosphate. CDP-diacylglycerol + sn-Glycerol 3-phosphate <=> CMP + Phosphatidylglycerophosphate (R01801, EC 2.7.8.5). Catalysed by CDP-diacylglycerol---glycerol-3-phosphate 3-phosphatidyltransferase: pgsA (K6L26_19540).
CDP-diacylglycerol + Phosphatidylglycerol => Cardiolipin. Phosphatidylglycerol + CDP-diacylglycerol <=> Cardiolipin + CMP (R02030, EC 2.7.8.41). Catalysed by cardiolipin synthase (CMP-forming): K6L26_15290.

This pathway is Glycerophospholipid metabolism - Mycolicibacterium farcinogenes.
KEGG pathway mfg00564
Class: Metabolism > Lipid metabolism

## Modules complete in this genome
Phosphatidylethanolamine (PE) biosynthesis, PA => PS => PE (M00093)
